Pathway: Folate transport and metabolism - Dickeya ananatis
KEGG pathway dad04981
Organism: Dickeya ananatis (Prokaryotes > Bacteria > Enterobacteria > Dickeya)
Projected from a reference pathway through KEGG orthologs, so not all of it need apply to this organism.
Only part of this genome's gene assignments is listed here.
Class: Organismal Systems > Digestive system

Genes
* folA (V6C41_04865): (GenBank) type 3 dihydrofolate reductase [K00287; EC 1.5.1.3]
* thyA (V6C41_12680): (GenBank) thymidylate synthase [K00560; EC 2.1.1.45]
* glyA (V6C41_02035): (GenBank) serine hydroxymethyltransferase [K00600; EC 2.1.2.1]
* V6C41_10705: 5-formyltetrahydrofolate cyclo-ligase [K01934; EC 6.3.3.2]
